Metabolic network rhea_KORVE of Koribacter versatilis (strain Ellin345): one group of reactions.

- glycine dehydrogenase (aminomethyl-transferring): N(6)-[(R)-lipoyl]-L-lysyl-[glycine-cleavage complex H protein] + glycine <=> N(6)-[(R)-S(8)-aminomethyldihydrolipoyl]-L-lysyl-[glycine-cleavage complex H protein] + CO2 [generic compartment 1]. Genes: Acid345_2459

Group: Oxidoreductases: acting on the CH-NH2 group of donors (EC 1.4)
